A KEGG organism pathway
Organism: Natronobacterium gregoryi (Prokaryotes > Archaea > Methanobacteriota > Natronobacterium)
Genes are placed on KEGG's reference pathway by orthology. The organism may not use every step.

## Reaction sequence 1
Step 1: GTP => (8S)-3',8-Cyclo-7,8-dihydroguanosine 5'-triphosphate. GTP + S-Adenosyl-L-methionine + Reduced acceptor <=> (8S)-3',8-Cyclo-7,8-dihydroguanosine 5'-triphosphate + 5'-Deoxyadenosine + L-Methionine + Acceptor (R09394, EC 4.1.99.22). Catalysed by GTP 3',8-cyclase: Natgr_2706.
Step 2: (8S)-3',8-Cyclo-7,8-dihydroguanosine 5'-triphosphate => Precursor Z. (8S)-3',8-Cyclo-7,8-dihydroguanosine 5'-triphosphate + H2O <=> Precursor Z + Diphosphate (R11372, EC 4.6.1.17). Catalysed by cyclic pyranopterin monophosphate synthase: Natgr_0373.
Step 3: Precursor Z => Molybdopterin. Precursor Z + 2 Thiocarboxy-[sulfur-carrier protein] <=> Molybdopterin + 2 Sulfur-carrier protein (R09395, EC 2.8.1.12). Catalysed by molybdopterin synthase catalytic subunit: Natgr_2420.
Step 4: Molybdopterin => Adenylated molybdopterin. ATP + Molybdopterin <=> Diphosphate + Adenylated molybdopterin (R09726, EC 2.7.7.75). Catalysed by molybdopterin adenylyltransferase: Natgr_1004, Natgr_1300.
Step 5: Adenylated molybdopterin => Molybdoenzyme molybdenum cofactor. Adenylated molybdopterin + Molybdate <=> Molybdoenzyme molybdenum cofactor + AMP + H2O (R09735, EC 2.10.1.1). Catalysed by molybdopterin molybdotransferase: Natgr_3199, Natgr_3207.

## Further reactions
- 7,8-Dihydroneopterin => 6-(Hydroxymethyl)-7,8-dihydropterin. 7,8-Dihydroneopterin <=> Glycolaldehyde + 6-(Hydroxymethyl)-7,8-dihydropterin (R03504, EC 4.1.2.25). Catalysed by dihydroneopterin aldolase: Natgr_1319.
- 6-(Hydroxymethyl)-7,8-dihydropterin => 6-Hydroxymethyl-7,8-dihydropterin diphosphate. ATP + 6-(Hydroxymethyl)-7,8-dihydropterin <=> AMP + 6-Hydroxymethyl-7,8-dihydropterin diphosphate (R03503, EC 2.7.6.3). Catalysed by 2-amino-4-hydroxy-6-hydroxymethyldihydropteridine diphosphokinase: Natgr_0005.
- 6-(Hydroxymethyl)-7,8-dihydropterin => Dihydropteroate. 6-(Hydroxymethyl)-7,8-dihydropterin + 4-Aminobenzoate <=> Dihydropteroate + H2O (R03066, EC 2.5.1.15). Catalysed by dihydropteroate synthase: Natgr_0004; dihydrofolate synthase / dihydropteroate synthase: Natgr_3609.
- 6-Hydroxymethyl-7,8-dihydropterin diphosphate => Dihydropteroate. 6-Hydroxymethyl-7,8-dihydropterin diphosphate + 4-Aminobenzoate <=> Diphosphate + Dihydropteroate (R03067, EC 2.5.1.15). Catalysed by dihydropteroate synthase: Natgr_0004; dihydrofolate synthase / dihydropteroate synthase: Natgr_3609.
- Dihydropteroate => Dihydrofolate. ATP + Dihydropteroate + L-Glutamate <=> ADP + Orthophosphate + Dihydrofolate (R02237, EC 6.3.2.12). Catalysed by dihydrofolate synthase / dihydropteroate synthase: Natgr_3609.
- Dihydrofolate <=> Tetrahydrofolate. Tetrahydrofolate + NAD+ <=> Dihydrofolate + NADH + H+ (R00936, EC 1.5.1.3). Catalysed by dihydrofolate reductase: Natgr_3360.
- Dihydrofolate <=> Tetrahydrofolate. Tetrahydrofolate + NADP+ <=> Dihydrofolate + NADPH + H+ (R00939, EC 1.5.1.3). Catalysed by dihydrofolate reductase: Natgr_3360.
- 7,8-Dihydroneopterin 3'-triphosphate => 6-Carboxy-5,6,7,8-tetrahydropterin. 7,8-Dihydroneopterin 3'-triphosphate + H2O <=> 6-Carboxy-5,6,7,8-tetrahydropterin + Acetaldehyde + Triphosphate (R09959, EC 4.1.2.50). Catalysed by 6-pyruvoyltetrahydropterin/6-carboxytetrahydropterin synthase: Natgr_0609, Natgr_3299.
- 6-Carboxy-5,6,7,8-tetrahydropterin => 7-Carboxy-7-carbaguanine. 6-Carboxy-5,6,7,8-tetrahydropterin <=> 7-Carboxy-7-carbaguanine + Ammonia (R10002, EC 4.3.99.3). Catalysed by 7-carboxy-7-deazaguanine synthase: Natgr_0608.
- 7-Carboxy-7-carbaguanine => 7-Cyano-7-carbaguanine. 2 ATP + Ammonia + 7-Carboxy-7-carbaguanine <=> 2 AMP + 2 Diphosphate + 7-Cyano-7-carbaguanine (R09978, EC 6.3.4.20). Catalysed by 7-cyano-7-deazaguanine synthase: Natgr_0607.
- 7,8-Dihydroneopterin 3'-triphosphate => 6-Pyruvoyltetrahydropterin. 7,8-Dihydroneopterin 3'-triphosphate <=> 6-Pyruvoyltetrahydropterin + Triphosphate (R04286, EC 4.2.3.12). Catalysed by 6-pyruvoyltetrahydropterin/6-carboxytetrahydropterin synthase: Natgr_0609, Natgr_3299.
- GTP => 7,8-Dihydroneopterin 2',3'-cyclic phosphate. GTP + H2O <=> 7,8-Dihydroneopterin 2',3'-cyclic phosphate + Formate + Diphosphate (R10348, EC 3.5.4.39). Catalysed by GTP cyclohydrolase IV: Natgr_1192.
- Dihydrofolate <=> Folate. Dihydrofolate + NAD+ <=> Folate + NADH + H+ (R02235, EC 1.5.1.3). Catalysed by dihydrofolate reductase: Natgr_3360.
- Folate => Tetrahydrofolate. Tetrahydrofolate + 2 NAD+ <=> Folate + 2 NADH + 2 H+ (R00937, EC 1.5.1.3). Catalysed by dihydrofolate reductase: Natgr_3360.
- Folate => Tetrahydrofolate. Tetrahydrofolate + 2 NADP+ <=> Folate + 2 NADPH + 2 H+ (R00940, EC 1.5.1.3). Catalysed by dihydrofolate reductase: Natgr_3360.
- Dihydrofolate <=> Folate. Dihydrofolate + NADP+ <=> Folate + NADPH + H+ (R02236, EC 1.5.1.3). Catalysed by dihydrofolate reductase: Natgr_3360.
- 4a-Hydroxytetrahydrobiopterin => Dihydrobiopterin. 4a-Hydroxytetrahydrobiopterin <=> Dihydrobiopterin + H2O (R04734, EC 4.2.1.96). Catalysed by 4a-hydroxytetrahydrobiopterin dehydratase: Natgr_3195.
- 7,8-Dihydrobiopterin => Tetrahydrobiopterin. Tetrahydrobiopterin + NADP+ <=> 7,8-Dihydrobiopterin + NADPH + H+ (R11765, EC 1.5.1.3). Catalysed by dihydrofolate reductase: Natgr_3360.
- Molybdoenzyme molybdenum cofactor => Guanylyl molybdenum cofactor. Molybdoenzyme molybdenum cofactor + GTP <=> Guanylyl molybdenum cofactor + Diphosphate (R11581, EC 2.7.7.77). Catalysed by molybdenum cofactor guanylyltransferase: Natgr_0404.
- 5-Phospho-alpha-D-ribose 1-diphosphate + 4-Hydroxybenzoate => 4-(beta-D-Ribofuranosyl)phenol 5'-phosphate. 5-Phospho-alpha-D-ribose 1-diphosphate + 4-Hydroxybenzoate <=> 4-(beta-D-Ribofuranosyl)phenol 5'-phosphate + CO2 + Diphosphate (R11102, EC 2.4.2.54). Catalysed by beta-ribofuranosylaminobenzene 5'-phosphate synthase: Natgr_0402.

## Compounds on the reference map, across all species
GTP; Tetrahydrofolate; 5-Phospho-alpha-D-ribose 1-diphosphate; 4-Hydroxybenzoate; Chorismate; Glycolaldehyde; Dihydrobiopterin; Tetrahydrobiopterin; Dihydrofolate; Folate; 4-Aminobenzoate; Sepiapterin; Dihydropteroate; 5,6,7,8-Tetrahydromethanopterin; 6-(Hydroxymethyl)-7,8-dihydropterin; 2,5-Diamino-6-(5-phospho-D-ribosylamino)pyrimidin-4(3H)-one; Pyrimidodiazepine; 7,8-Dihydrobiopterin; THF-polyglutamate; 6-Pyruvoyltetrahydropterin; 6-Lactoyl-5,6,7,8-tetrahydropterin; 6-Hydroxymethyl-7,8-dihydropterin diphosphate; 7,8-Dihydroneopterin; 7,8-Dihydroneopterin 3'-triphosphate; Formamidopyrimidine nucleoside triphosphate; 2,5-Diaminopyrimidine nucleoside triphosphate; Molybdopterin; Dihydroneopterin phosphate; Neopterin; 7,8-Dihydromethanopterin; 2,5-Diamino-6-(5'-triphosphoryl-3',4'-trihydroxy-2'-oxopentyl)-amino-4-oxopyrimidine; Biopterin; THF-L-glutamate; 4-Amino-4-deoxychorismate; 4a-Hydroxytetrahydrobiopterin; 7-Cyano-7-carbaguanine; 7-Aminomethyl-7-carbaguanine; Molybdoenzyme molybdenum cofactor; Precursor Z; Tetrahydrosarcinapterin; Adenylated molybdopterin; Guanylyl molybdenum cofactor; 6-Carboxy-5,6,7,8-tetrahydropterin; 7-Carboxy-7-carbaguanine; L-threo-Tetrahydrobiopterin; 4-(beta-D-Ribofuranosyl)aniline 5'-phosphate; N-[(7,8-Dihydropterin-6-yl)methyl]-4-(beta-D-ribofuranosyl)aniline 5'-phosphate; 7,8-Dihydroneopterin 2'-phosphate; 7,8-Dihydroneopterin 2',3'-cyclic phosphate; 5,6,7,8-Tetrahydromonapterin; 7,8-Dihydromonapterin; 7,8-Dihydroxanthopterin; 7,8-Dihydromonapterin 3'-triphosphate; 4-(beta-D-Ribofuranosyl)phenol 5'-phosphate; (8S)-3',8-Cyclo-7,8-dihydroguanosine 5'-triphosphate; Cytidylyl molybdenum cofactor; Thio-molybdenum cofactor; 6-(1'-Hydroxy-2'-oxopropyl)-tetrahydropterin

This pathway is Folate biosynthesis - Natronobacterium gregoryi.
KEGG pathway nge00790
Class: Metabolism > Metabolism of cofactors and vitamins

## Modules complete in this genome
- Molybdenum cofactor biosynthesis, GTP => molybdenum cofactor (M00880)

## Related pathways
- Purine metabolism; Benzoate degradation; Phenylalanine, tyrosine and tryptophan biosynthesis; One carbon pool by folate; Methane metabolism
